Teichoic acid biosynthesis - Streptococcus lutetiensis
KEGG pathway slu00552
Organism: Streptococcus lutetiensis (Prokaryotes > Bacteria > Bacilli > Streptococcus)
Projected from a reference pathway through KEGG orthologs, so not all of it need apply to this organism.
Class: Metabolism > Glycan biosynthesis and metabolism

Reactions
  di-trans,poly-cis-Undecaprenyl diphosphate => di-trans,poly-cis-Undecaprenyl phosphate. di-trans,poly-cis-Undecaprenyl diphosphate + H2O <=> di-trans,poly-cis-Undecaprenyl phosphate + Orthophosphate (R05627, EC 3.6.1.27). Catalysed by undecaprenyl-diphosphatase: KE3_0264.
  D-Alanine + (DAG)1 (Glc)2 (GlcNAc)1 (Gro)2 (*)1 (P)2 => (Ala)1 (DAG)1 (Glc)2 (GlcNAc)1 (Gro)2 (*)1 (P)2. ATP + D-Alanine + G13185 <=> AMP + Diphosphate + G13186 (R12812, EC 6.1.1.13). Catalysed by D-alanine--poly(phosphoribitol) ligase subunit 1: KE3_1862; membrane protein involved in D-alanine export: KE3_1861; D-alanine transfer protein: KE3_1859; D-alanine--poly(phosphoribitol) ligase subunit 2: KE3_1860.
  D-Alanine + (DAG)1 (Gal)2 (Glc)1 (Gro)2 (*)1 (P)2 => (Ala)1 (DAG)1 (Gal)2 (Glc)1 (Gro)2 (*)1 (P)2. ATP + D-Alanine + G13192 <=> AMP + Diphosphate + G13193 (R12904, EC 6.1.1.13). Catalysed by D-alanine--poly(phosphoribitol) ligase subunit 1: KE3_1862; membrane protein involved in D-alanine export: KE3_1861; D-alanine transfer protein: KE3_1859; D-alanine--poly(phosphoribitol) ligase subunit 2: KE3_1860.
  UDP-N-acetyl-D-glucosamine + di-trans,poly-cis-Undecaprenyl phosphate => N-Acetyl-alpha-D-glucosaminyl-diphospho-ditrans,octacis-undecaprenol. UDP-N-acetyl-D-glucosamine + di-trans,poly-cis-Undecaprenyl phosphate <=> N-Acetyl-alpha-D-glucosaminyl-diphospho-ditrans,octacis-undecaprenol + UMP (R12859, EC 2.7.8.33). Catalysed by UDP-GlcNAc:undecaprenyl-phosphate/decaprenyl-phosphate GlcNAc-1-phosphate transferase: KE3_0266.
  D-Alanine + alpha-Glycosylated WTA => (Ala)1 (Glc)1 (GlcNAc)1 (Gro)2 (ManNAc)1 (*)1 (P)2 (PP-Und)1. ATP + D-Alanine + alpha-Glycosylated WTA <=> AMP + Diphosphate + G13180 (R12863, EC 6.1.1.13). Catalysed by D-alanine--poly(phosphoribitol) ligase subunit 1: KE3_1862; membrane protein involved in D-alanine export: KE3_1861; D-alanine transfer protein: KE3_1859; D-alanine--poly(phosphoribitol) ligase subunit 2: KE3_1860.
  D-Alanine + beta-Glycosylated WTA => (Ala)1 (Glc)1 (GlcNAc)1 (Gro)1 (ManNAc)1 (Rib-ol)2 (*)1 (P)3 (PP-Und)1. ATP + D-Alanine + beta-Glycosylated WTA <=> AMP + Diphosphate + G13171 (R12867, EC 6.1.1.13). Catalysed by D-alanine--poly(phosphoribitol) ligase subunit 1: KE3_1862; membrane protein involved in D-alanine export: KE3_1861; D-alanine transfer protein: KE3_1859; D-alanine--poly(phosphoribitol) ligase subunit 2: KE3_1860.
  D-Alanine + alpha-O-GlcNAcylated WTA => (Ala)1 (GlcNAc)2 (Gro)2 (ManNAc)1 (Rib-ol)1 (*)1 (P)3 (PP-Und)1. ATP + D-Alanine + alpha-O-GlcNAcylated WTA <=> AMP + Diphosphate + G13175 (R12871, EC 6.1.1.13). Catalysed by D-alanine--poly(phosphoribitol) ligase subunit 1: KE3_1862; membrane protein involved in D-alanine export: KE3_1861; D-alanine transfer protein: KE3_1859; D-alanine--poly(phosphoribitol) ligase subunit 2: KE3_1860.
  D-Alanine + beta-O-GlcNAcylated WTA => (Ala)1 (GlcNAc)2 (Gro)2 (ManNAc)1 (Rib-ol)1 (*)1 (P)3 (PP-Und)1. ATP + D-Alanine + beta-O-GlcNAcylated WTA <=> AMP + Diphosphate + G13177 (R12873, EC 6.1.1.13). Catalysed by D-alanine--poly(phosphoribitol) ligase subunit 1: KE3_1862; membrane protein involved in D-alanine export: KE3_1861; D-alanine transfer protein: KE3_1859; D-alanine--poly(phosphoribitol) ligase subunit 2: KE3_1860.
  D-Alanine + (GlcNAc)2 (Gro)2 (ManNAc)1 (Rib-ol)1 (*)1 (P)3 (PP-Und)1 => (Ala)1 (GlcNAc)2 (Gro)2 (ManNAc)1 (Rib-ol)1 (*)1 (P)3 (PP-Und)1. ATP + D-Alanine + G13178 <=> AMP + Diphosphate + G13179 (R12875, EC 6.1.1.13). Catalysed by D-alanine--poly(phosphoribitol) ligase subunit 1: KE3_1862; membrane protein involved in D-alanine export: KE3_1861; D-alanine transfer protein: KE3_1859; D-alanine--poly(phosphoribitol) ligase subunit 2: KE3_1860.
  Phosphatidylglycerol + Glc2-DAG => GroP-Glc2DAG. Phosphatidylglycerol + Glc2-DAG <=> 1,2-Diacyl-sn-glycerol + GroP-Glc2DAG (R12900, EC 2.7.8.20). Catalysed by lipoteichoic acid synthase: KE3_1241.
  Phosphatidylglycerol + GroP-Glc2DAG => Polyglycerolphosphate lipoteichoic acid. n Phosphatidylglycerol + GroP-Glc2DAG <=> n 1,2-Diacyl-sn-glycerol + Polyglycerolphosphate lipoteichoic acid (R12901). Catalysed by lipoteichoic acid synthase: KE3_1241.
  UDP-D-glucose + 1,2-Diacyl-sn-glycerol => alpha-Glc-DAG. UDP-D-glucose + 1,2-Diacyl-sn-glycerol <=> UDP + alpha-Glc-DAG (R12902, EC 2.4.1.337). Catalysed by 1,2-diacylglycerol 3-alpha-glucosyltransferase: KE3_1523.
  Phosphatidylglycerol + GroP-Gal-Glc-DAG => Polyglycerolphosphate lipoteichoic acid. n Phosphatidylglycerol + GroP-Gal-Glc-DAG <=> n 1,2-Diacyl-sn-glycerol + Polyglycerolphosphate lipoteichoic acid (R12813). Catalysed by lipoteichoic acid synthase: KE3_1241.

Other genes on the map
  KE3_0411: transcriptional regulator LytR family [K01005; EC 2.7.8.-]
  KE3_0774: transcriptional activator-exopolysaccharide biosynthesis [K01005; EC 2.7.8.-]
  KE3_1321: putative PBP 5 synthesis repressor [K01005; EC 2.7.8.-]
